AMP biosynthesis via de novo pathway in endosymbiont of Escarpia spicata

Class: Purine metabolism. Proteins placed by automatic annotation (unreviewed entries).

Sub-pathway: AMP from IMP
Step 1 of 2: adenylosuccinate synthase (EC 6.3.4.4). Genes: purA (DIZ78_12770, A0A370DH46)
  IMP + L-aspartate + GTP = N(6)-(1,2-dicarboxyethyl)-AMP + GDP + phosphate + 2 H(+) [RHEA:15753]
Step 2 of 2: adenylosuccinate lyase (EC 4.3.2.2). Genes: DIZ78_09225 (A0A370DN45)
  N(6)-(1,2-dicarboxyethyl)-AMP = fumarate + AMP [RHEA:16853]
  (2S)-2-[5-amino-1-(5-phospho-beta-D-ribosyl)imidazole-4-carboxamido]succinate = 5-amino-1-(5-phospho-beta-D-ribosyl)imidazole-4-carboxamide + fumarate [RHEA:23920]
